MapMan bin: Protein homeostasis > proteolysis > serine-type peptidase activities > S8-class protease (subtilisin) families > protease (SBT6.2)
Species: Amborella trichopoda
Database: MapMan bin assignment (PLAZA 5.0)
Identifier: 19.4.2.1.7
Parent bin: Protein homeostasis > proteolysis > serine-type peptidase activities > S8-class protease (subtilisin) families

Genes assigned to this bin (1):
- ATR0680G301
